Tricarboxylic acid cycle in Phyllobacterium trifolii

Class: Carbohydrate metabolism. Proteins placed by automatic annotation (unreviewed entries).

Sub-pathway: isocitrate from oxaloacetate
Step 1 of 2: citrate synthase (unknown stereospecificity) (EC 2.3.3.16); citrate (Si)-synthase (EC 2.3.3.1). Genes: FHS21_004451 (A0A839UGN1)
  oxaloacetate + acetyl-CoA + H2O = citrate + CoA + H(+) [RHEA:16845]
Step 2 of 2: aconitate hydratase (EC 4.2.1.3); 2-methylisocitrate dehydratase (EC 4.2.1.99). Genes: FHS21_002031 (A0A839UBE4)
  citrate = D-threo-isocitrate [RHEA:10336]
  (2S,3R)-3-hydroxybutane-1,2,3-tricarboxylate = 2-methyl-cis-aconitate + H2O [RHEA:17941]

Sub-pathway: succinate from succinyl-CoA (ligase route)
Step 1 of 1: succinate--CoA ligase (ADP-forming) (EC 6.2.1.5); succinate--CoA ligase (GDP-forming) (EC 6.2.1.4). Genes: sucD (FHS21_002046, A0A839U6L6), sucD (FHS21_002494, A0A839UAT0)
  succinate + ATP + CoA = succinyl-CoA + ADP + phosphate [RHEA:17661]
  GTP + succinate + CoA = succinyl-CoA + GDP + phosphate [RHEA:22120]
Step 1 of 1: succinate--CoA ligase (ADP-forming) (EC 6.2.1.5); succinate--CoA ligase (GDP-forming) (EC 6.2.1.4); malate--CoA ligase (EC 6.2.1.9). Genes: sucC (FHS21_002045, A0A839U6T7), sucC (FHS21_002495, A0A839UBM0)
  succinate + ATP + CoA = succinyl-CoA + ADP + phosphate [RHEA:17661]
  GTP + succinate + CoA = succinyl-CoA + GDP + phosphate [RHEA:22120]
  (S)-malate + ATP + CoA = (S)-malyl-CoA + ADP + phosphate [RHEA:26193]

Sub-pathway: fumarate from succinate (eukaryal route)
Step 1 of 1: succinate dehydrogenase (EC 1.3.5.1). Genes: FHS21_002068 (A0A839U3M4), FHS21_002069 (A0A839U5B0)
  a quinone + succinate = fumarate + a quinol [RHEA:40523]

Sub-pathway: (S)-malate from fumarate
Step 1 of 1: fumarate hydratase (EC 4.2.1.2). Genes: fumC (FHS21_001039, A0A839U200)
  (S)-malate = fumarate + H2O [RHEA:12460]

Not placed at a step:
Other members. Genes: FHS21_002502 (A0A839U5T3), FHS21_002067 (A0A839U6P6)
